Translation factors in Odoribacter splanchnicus DSM 20712

Genome GCF_000190535.1 (Bacteroidota); 11 of 21 orthologous groups present.

- SUI1, Translation initiation factor 1 (eIF-1/SUI1) (COG0023): ODOSP_RS06585 (WP_013611586.1, 110 aa)
- TufA, Translation elongation factor EF-Tu, a GTPase (COG0050): ODOSP_RS09870 (WP_013612174.1, 395 aa)
- Pth, Peptidyl-tRNA hydrolase (COG0193; EC 3.1.1.29): ODOSP_RS10650 (WP_013612317.1, 189 aa)
- PrfA, Protein chain release factor RF1 (COG0216): ODOSP_RS15760 (WP_013613289.1, 368 aa)
- Efp, Translation elongation factor P (EF-P)/translation initiation factor 5A (eIF-5A) (COG0231): ODOSP_RS14955 (WP_013613136.1, 188 aa)
- Tsf, Translation elongation factor EF-Ts (COG0264): ODOSP_RS13560 (WP_013612867.1, 272 aa)
- InfA, Translation initiation factor IF-1 (COG0361): ODOSP_RS11640 (WP_013612501.1, 73 aa)
- FusA, Translation elongation factor EF-G, a GTPase (COG0480): ODOSP_RS11055 (WP_013612390.1, 718 aa), ODOSP_RS11760 (WP_013612525.1, 700 aa)
- InfB, Translation initiation factor IF-2, a GTPase (COG0532): ODOSP_RS09505 (WP_013612111.1, 946 aa)
- PrfB, Protein chain release factor PrfB (COG1186): ODOSP_RS10455 (WP_013612278.1, 370 aa)
- PrfC, Peptide chain release factor RF-3 (COG4108): ODOSP_RS08230 (WP_013611882.1, 525 aa)
Not found in this genome: InfC (COG0290), SUI2 (COG1093), GCD2 (COG1184), eRF1 (COG1503), GCD7 (COG1601), TIF6 (COG1976), EFB1 (COG2092), SelB (COG3276), TEF1 (COG5256), GCD11 (COG5257)
